# Galactose metabolism - Niallia circulans
KEGG pathway bcir00052
Organism: Niallia circulans (Prokaryotes > Bacteria > Bacilli > Niallia)
Genes are placed on KEGG's reference pathway by orthology. The organism may not use every step.
Class: Metabolism > Carbohydrate metabolism

[Galactose degradation, Leloir pathway, galactose => alpha-D-glucose-1P (module M00632, complete in this genome)]
1) D-Galactose <=> alpha-D-Galactose (R10619, EC 5.1.3.3). Catalysed by aldose 1-epimerase: C2I06_02110.
2) alpha-D-Galactose => alpha-D-Galactose 1-phosphate. ATP + alpha-D-Galactose <=> ADP + alpha-D-Galactose 1-phosphate (R01092, EC 2.7.1.6). Catalysed by galactokinase: C2I06_00895.
3) alpha-D-Galactose 1-phosphate + UDP-glucose <=> UDP-alpha-D-galactose + D-Glucose 1-phosphate. UDP-glucose + alpha-D-Galactose 1-phosphate <=> D-Glucose 1-phosphate + UDP-alpha-D-galactose (R00955, EC 2.7.7.12). Catalysed by UDPglucose--hexose-1-phosphate uridylyltransferase: galT (C2I06_00905).
4) UDP-alpha-D-galactose <=> UDP-glucose. UDP-glucose <=> UDP-alpha-D-galactose (R00291, EC 5.1.3.2). Catalysed by UDP-glucose 4-epimerase: galE (C2I06_00900), C2I06_20560, C2I06_10765, galE (C2I06_14150), C2I06_13915.

[Further reactions]
UDP-alpha-D-galactose <=> UDP-alpha-D-galactofuranose (R00505, EC 5.4.99.9). Catalysed by UDP-galactopyranose mutase: glf (C2I06_22570).
D-Galactonate => 2-Dehydro-3-deoxy-D-galactonate. D-Galactonate <=> 2-Dehydro-3-deoxy-D-galactonate + H2O (R03033, EC 4.2.1.6). Catalysed by galactonate dehydratase: C2I06_15620.
D-Tagatose 6-phosphate <=> D-Tagatose 1,6-bisphosphate. D-Tagatose 6-phosphate + ATP <=> D-Tagatose 1,6-bisphosphate + ADP (R03236, EC 2.7.1.11). Catalysed by 6-phosphofructokinase 1: C2I06_13650, C2I06_13700, pfkA (C2I06_11530).
D-Tagatose 6-phosphate <=> D-Tagatose 1,6-bisphosphate. CTP + D-Tagatose 6-phosphate <=> CDP + D-Tagatose 1,6-bisphosphate (R03237, EC 2.7.1.11). Catalysed by 6-phosphofructokinase 1: C2I06_13650, C2I06_13700, pfkA.
D-Tagatose 6-phosphate <=> D-Tagatose 1,6-bisphosphate. UTP + D-Tagatose 6-phosphate <=> UDP + D-Tagatose 1,6-bisphosphate (R03238, EC 2.7.1.11). Catalysed by 6-phosphofructokinase 1: C2I06_13650, C2I06_13700, pfkA.
D-Tagatose 6-phosphate <=> D-Tagatose 1,6-bisphosphate. ITP + D-Tagatose 6-phosphate <=> IDP + D-Tagatose 1,6-bisphosphate (R03239, EC 2.7.1.11). Catalysed by 6-phosphofructokinase 1: C2I06_13650, C2I06_13700, pfkA.
Galactitol => Galactitol 1-phosphate. Galactitol + Protein N(pi)-phospho-L-histidine <=> Galactitol 1-phosphate + Protein histidine (R05570, EC 2.7.1.200). Catalysed by galactitol PTS system EIIA component: C2I06_13685, C2I06_13290; galactitol PTS system EIIB component: C2I06_13675, C2I06_13680, C2I06_13285; galactitol PTS system EIIC component: C2I06_13280, C2I06_13670.
Lactose => alpha-D-Glucose + D-Galactose. Lactose + H2O <=> alpha-D-Glucose + D-Galactose (R01678, EC 3.2.1.23). Catalysed by beta-galactosidase: C2I06_13020, C2I06_14875.
alpha-D-Glucose <=> alpha-D-Glucose 6-phosphate. ATP + alpha-D-Glucose <=> ADP + alpha-D-Glucose 6-phosphate (R01786, EC 2.7.1.2). Catalysed by glucokinase: C2I06_15745, C2I06_09715.
Galactan => D-Galactose. Galactan + H2O <=> D-Galactose + Galactan (R01105, EC 3.2.1.23). Catalysed by beta-galactosidase: C2I06_13020, C2I06_14875; beta-galactosidase: C2I06_20230, C2I06_22920, C2I06_01685, C2I06_14815.
alpha-D-Galactosyl-(1->3)-1D-myo-inositol <=> D-Galactose + myo-Inositol. alpha-D-Galactosyl-(1->3)-1D-myo-inositol + H2O <=> myo-Inositol + D-Galactose (R01194, EC 3.2.1.22). Catalysed by alpha-galactosidase: C2I06_16200; alpha-galactosidase: C2I06_14825.
Raffinose => Sucrose. Raffinose + H2O <=> D-Galactose + Sucrose (R01103, EC 3.2.1.22). Catalysed by alpha-galactosidase: C2I06_16200; alpha-galactosidase: C2I06_14825.
Sucrose => D-Glucose + D-Fructose. Sucrose + H2O <=> D-Fructose + D-Glucose (R00801, EC 3.2.1.20, 3.2.1.26). Catalysed by alpha-glucosidase: C2I06_12960; beta-fructofuranosidase: C2I06_21300, C2I06_06445.
Raffinose => Melibiose. Raffinose + H2O <=> Melibiose + D-Fructose (R02410, EC 3.2.1.26). Catalysed by beta-fructofuranosidase: C2I06_21300, C2I06_06445.
Melibiose => D-Galactose + D-Glucose. Melibiose + H2O <=> D-Galactose + D-Glucose (R01101, EC 3.2.1.22). Catalysed by alpha-galactosidase: C2I06_16200; alpha-galactosidase: C2I06_14825.
Stachyose => D-Galactose + Raffinose. Stachyose + H2O <=> Raffinose + D-Galactose (R03634, EC 3.2.1.22). Catalysed by alpha-galactosidase: C2I06_16200; alpha-galactosidase: C2I06_14825.
Stachyose => D-Gal alpha 1->6D-Gal alpha 1->6D-Glucose. Stachyose + H2O <=> D-Gal alpha 1->6D-Gal alpha 1->6D-Glucose + D-Fructose (R03635, EC 3.2.1.26). Catalysed by beta-fructofuranosidase: C2I06_21300, C2I06_06445.
D-Gal alpha 1->6D-Gal alpha 1->6D-Glucose => Melibiose + D-Galactose. D-Gal alpha 1->6D-Gal alpha 1->6D-Glucose + H2O <=> D-Galactose + Melibiose (R05549, EC 3.2.1.22). Catalysed by alpha-galactosidase: C2I06_16200; alpha-galactosidase: C2I06_14825.
D-Glucose 1-phosphate <=> UDP-glucose. UTP + D-Glucose 1-phosphate <=> Diphosphate + UDP-glucose (R00289, EC 2.7.7.9). Catalysed by UTP--glucose-1-phosphate uridylyltransferase: galU (C2I06_14120), galU (C2I06_16460).
D-Glucose 1-phosphate <=> alpha-D-Glucose 6-phosphate (R00959, EC 5.4.2.2). Catalysed by phosphoglucomutase: C2I06_14175.
3-beta-D-Galactosyl-sn-glycerol <=> Glycerol + D-Galactose. 3-beta-D-Galactosyl-sn-glycerol + H2O <=> D-Galactose + Glycerol (R01104, EC 3.2.1.22). Catalysed by alpha-galactosidase: C2I06_16200; alpha-galactosidase: C2I06_14825.
Epimelibiose <=> D-Mannose + D-Galactose. Epimelibiose + H2O <=> D-Mannose + D-Galactose (R01329, EC 3.2.1.22). Catalysed by alpha-galactosidase: C2I06_16200; alpha-galactosidase: C2I06_14825.
Melibiitol <=> D-Sorbitol + D-Galactose. Melibiitol + H2O <=> D-Sorbitol + D-Galactose (R02926, EC 3.2.1.22). Catalysed by alpha-galactosidase: C2I06_16200; alpha-galactosidase: C2I06_14825.

[Modules complete in this genome]
Galactose degradation, Leloir pathway, galactose => alpha-D-glucose-1P (M00632)
UDP-Gal biosynthesis, Gal => UDP-Gal (M00554)
UDP-Galf biosynthesis, UDP-Glc => UDP-Galf (M01004)
